# LOC_Os02g22020 targets

Organism: Oryza sativa Japonica Group
Source: PlantRegMap

Genes with the motif in their promoter (550):
ChrSy.fgenesh.gene.17, ChrUn.fgenesh.gene.15, LOC_Os01g01610, LOC_Os01g02890, LOC_Os01g03370, LOC_Os01g04280, LOC_Os01g04310, LOC_Os01g04440, LOC_Os01g07130, LOC_Os01g08420, LOC_Os01g08470, LOC_Os01g09570, LOC_Os01g10710, LOC_Os01g12210, LOC_Os01g15720, LOC_Os01g22980, LOC_Os01g23870, LOC_Os01g25340, LOC_Os01g28080, LOC_Os01g31220, LOC_Os01g34360, LOC_Os01g34750, LOC_Os01g35440, LOC_Os01g35460, LOC_Os01g35910,
LOC_Os01g39570, LOC_Os01g39580, LOC_Os01g40920, LOC_Os01g43550, LOC_Os01g44120, LOC_Os01g44380, LOC_Os01g45650, LOC_Os01g46000, LOC_Os01g46140, LOC_Os01g48230, LOC_Os01g48600, LOC_Os01g49810, LOC_Os01g50320, LOC_Os01g50460, LOC_Os01g55780, LOC_Os01g56820, LOC_Os01g57920, LOC_Os01g58950, LOC_Os01g58960, LOC_Os01g59040, LOC_Os01g59470, LOC_Os01g61700, LOC_Os01g62350, LOC_Os01g62420, LOC_Os01g62584,
LOC_Os01g65100, LOC_Os01g66250, LOC_Os01g66460, LOC_Os01g67290, LOC_Os01g67364, LOC_Os01g67980, LOC_Os01g69120, LOC_Os01g69140, LOC_Os01g69210, LOC_Os01g69900, LOC_Os01g71790, LOC_Os01g71840, LOC_Os01g72160, LOC_Os01g73620, LOC_Os01g73950, LOC_Os02g02550, LOC_Os02g03260, LOC_Os02g03570, LOC_Os02g04450, LOC_Os02g04740, LOC_Os02g05160, LOC_Os02g06410, LOC_Os02g06588, LOC_Os02g06660, LOC_Os02g06670,
LOC_Os02g07200, LOC_Os02g07340, LOC_Os02g09359, LOC_Os02g09760, LOC_Os02g10780, LOC_Os02g13290, LOC_Os02g13360, LOC_Os02g13470, LOC_Os02g13930, LOC_Os02g16200, LOC_Os02g16210, LOC_Os02g16820, LOC_Os02g16830, LOC_Os02g17990, LOC_Os02g18390, LOC_Os02g18510, LOC_Os02g19350, LOC_Os02g19370, LOC_Os02g24626, LOC_Os02g25650, LOC_Os02g28510, LOC_Os02g28620, LOC_Os02g28970, LOC_Os02g29680, LOC_Os02g30180,
LOC_Os02g32009, LOC_Os02g32140, LOC_Os02g33550, LOC_Os02g36890, LOC_Os02g38540, LOC_Os02g38560, LOC_Os02g39860, LOC_Os02g40260, LOC_Os02g43594, LOC_Os02g47290, LOC_Os02g48640, LOC_Os02g50940, LOC_Os02g52450, LOC_Os02g55600, LOC_Os02g56110, LOC_Os02g56900, LOC_Os02g57100, LOC_Os03g01160, LOC_Os03g02450, LOC_Os03g02730, LOC_Os03g06020, LOC_Os03g08240, LOC_Os03g12490, LOC_Os03g13560, LOC_Os03g13614,
LOC_Os03g14440, LOC_Os03g17110, LOC_Os03g18200, LOC_Os03g18700, LOC_Os03g21030, LOC_Os03g21650, LOC_Os03g23100, LOC_Os03g25750, LOC_Os03g25970, LOC_Os03g26750, LOC_Os03g29110, LOC_Os03g30550, LOC_Os03g30934, LOC_Os03g31740, LOC_Os03g32960, LOC_Os03g33130, LOC_Os03g36720, LOC_Os03g37850, LOC_Os03g38300, LOC_Os03g42530, LOC_Os03g43240, LOC_Os03g45170, LOC_Os03g50850, LOC_Os03g53760, LOC_Os03g58720,
LOC_Os03g59520, LOC_Os03g60430, LOC_Os03g63660, LOC_Os04g03130, LOC_Os04g03410, LOC_Os04g03796, LOC_Os04g03850, LOC_Os04g04400, LOC_Os04g04810, LOC_Os04g05540, LOC_Os04g06030, LOC_Os04g06270, LOC_Os04g07370, LOC_Os04g07490, LOC_Os04g07880, LOC_Os04g08824, LOC_Os04g09920, LOC_Os04g10240, LOC_Os04g12250, LOC_Os04g12260, LOC_Os04g13560, LOC_Os04g13700, LOC_Os04g13740, LOC_Os04g13870, LOC_Os04g14190,
LOC_Os04g15930, LOC_Os04g16040, LOC_Os04g16250, LOC_Os04g16430, LOC_Os04g16810, LOC_Os04g16878, LOC_Os04g17240, LOC_Os04g18340, LOC_Os04g18350, LOC_Os04g18610, LOC_Os04g19270, LOC_Os04g22010, LOC_Os04g24700, LOC_Os04g25670, LOC_Os04g27610, LOC_Os04g28390, LOC_Os04g30450, LOC_Os04g30630, LOC_Os04g31790, LOC_Os04g31804, LOC_Os04g32320, LOC_Os04g33660, LOC_Os04g35140, LOC_Os04g38190, LOC_Os04g38200,
LOC_Os04g44650, LOC_Os04g45390, LOC_Os04g45400, LOC_Os04g45480, LOC_Os04g49230, LOC_Os04g50216, LOC_Os04g51150, LOC_Os04g52504, LOC_Os04g55180, LOC_Os04g58420, LOC_Os05g03670, LOC_Os05g03930, LOC_Os05g05730, LOC_Os05g08130, LOC_Os05g08770, LOC_Os05g08860, LOC_Os05g10690, LOC_Os05g14390, LOC_Os05g16350, LOC_Os05g16950, LOC_Os05g17720, LOC_Os05g18230, LOC_Os05g18320, LOC_Os05g19440, LOC_Os05g19860,
LOC_Os05g20039, LOC_Os05g21000, LOC_Os05g22670, LOC_Os05g23130, LOC_Os05g23950, LOC_Os05g24730, LOC_Os05g26530, LOC_Os05g27210, LOC_Os05g27220, LOC_Os05g27460, LOC_Os05g27500, LOC_Os05g31970, LOC_Os05g34200, LOC_Os05g35130, LOC_Os05g36390, LOC_Os05g36990, LOC_Os05g37720, LOC_Os05g38370, LOC_Os05g39480, LOC_Os05g40285, LOC_Os05g43790, LOC_Os05g44190, LOC_Os05g44720, LOC_Os05g45340, LOC_Os05g45880,
LOC_Os05g46840, LOC_Os05g51140, LOC_Os05g51530, LOC_Os05g51760, LOC_Os06g02160, LOC_Os06g02230, LOC_Os06g05520, LOC_Os06g05870, LOC_Os06g08560, LOC_Os06g11840, LOC_Os06g12350, LOC_Os06g14910, LOC_Os06g15470, LOC_Os06g16600, LOC_Os06g23780, LOC_Os06g24580, LOC_Os06g30490, LOC_Os06g31480, LOC_Os06g32110, LOC_Os06g32400, LOC_Os06g32890, LOC_Os06g33580, LOC_Os06g36070, LOC_Os06g37520, LOC_Os06g37750,
LOC_Os06g38220, LOC_Os06g38594, LOC_Os06g38600, LOC_Os06g38910, LOC_Os06g38920, LOC_Os06g42420, LOC_Os06g45220, LOC_Os06g45870, LOC_Os06g46060, LOC_Os06g46250, LOC_Os06g46434, LOC_Os06g46436, LOC_Os06g46970, LOC_Os06g48120, LOC_Os06g49350, LOC_Os07g03790, LOC_Os07g04070, LOC_Os07g04690, LOC_Os07g06130, LOC_Os07g06830, LOC_Os07g08970, LOC_Os07g09040, LOC_Os07g10390, LOC_Os07g10860, LOC_Os07g10950,
LOC_Os07g11300, LOC_Os07g12330, LOC_Os07g12510, LOC_Os07g13710, LOC_Os07g15300, LOC_Os07g17880, LOC_Os07g18020, LOC_Os07g20380, LOC_Os07g20950, LOC_Os07g22498, LOC_Os07g24180, LOC_Os07g24430, LOC_Os07g24440, LOC_Os07g24450, LOC_Os07g24510, LOC_Os07g24520, LOC_Os07g24530, LOC_Os07g24670, LOC_Os07g24700, LOC_Os07g24750, LOC_Os07g24900, LOC_Os07g25160, LOC_Os07g26690, LOC_Os07g27020, LOC_Os07g27290,
LOC_Os07g27890, LOC_Os07g29090, LOC_Os07g30310, LOC_Os07g32540, LOC_Os07g35140, LOC_Os07g36490, LOC_Os07g36520, LOC_Os07g37400, LOC_Os07g37720, LOC_Os07g38970, LOC_Os07g40890, LOC_Os07g40910, LOC_Os07g43740, LOC_Os07g44830, LOC_Os07g45620, LOC_Os07g48390, LOC_Os07g48430, LOC_Os07g48550, LOC_Os08g01270, LOC_Os08g05570, LOC_Os08g07840, LOC_Os08g09840, LOC_Os08g10870, LOC_Os08g11300, LOC_Os08g11370,
LOC_Os08g11940, LOC_Os08g11950, LOC_Os08g12710, LOC_Os08g13510, LOC_Os08g15230, LOC_Os08g15970, LOC_Os08g20800, LOC_Os08g20870, LOC_Os08g20967, LOC_Os08g21860, LOC_Os08g22400, LOC_Os08g22820, LOC_Os08g23080, LOC_Os08g26880, LOC_Os08g29250, LOC_Os08g30150, LOC_Os08g30280, LOC_Os08g34840, LOC_Os08g34984, LOC_Os08g36188, LOC_Os08g36410, LOC_Os08g36860, LOC_Os08g37380, LOC_Os08g37750, LOC_Os08g39260,
LOC_Os08g40150, LOC_Os08g40650, LOC_Os08g41270, LOC_Os08g41940, LOC_Os08g43080, LOC_Os08g43590, LOC_Os08g44770, LOC_Os09g03410, LOC_Os09g06930, LOC_Os09g08072, LOC_Os09g09050, LOC_Os09g09100, LOC_Os09g09140, LOC_Os09g09660, LOC_Os09g10460, LOC_Os09g10480, LOC_Os09g12660, LOC_Os09g12930, LOC_Os09g12940, LOC_Os09g13310, LOC_Os09g13570, LOC_Os09g13800, LOC_Os09g14150, LOC_Os09g14380, LOC_Os09g15850,
LOC_Os09g15920, LOC_Os09g16680, LOC_Os09g17740, LOC_Os09g18190, LOC_Os09g18300, LOC_Os09g19910, LOC_Os09g19920, LOC_Os09g20150, LOC_Os09g20900, LOC_Os09g22220, LOC_Os09g26280, LOC_Os09g26570, LOC_Os09g27050, LOC_Os09g27560, LOC_Os09g30360, LOC_Os09g31180, LOC_Os09g31190, LOC_Os09g31990, LOC_Os09g32410, LOC_Os09g34130, LOC_Os09g36070, LOC_Os09g36380, LOC_Os10g02750, LOC_Os10g03160, LOC_Os10g03380,
LOC_Os10g06340, LOC_Os10g06380, LOC_Os10g06410, LOC_Os10g06490, LOC_Os10g08026, LOC_Os10g08160, LOC_Os10g08440, LOC_Os10g08530, LOC_Os10g09490, LOC_Os10g10929, LOC_Os10g11090, LOC_Os10g12760, LOC_Os10g12770, LOC_Os10g13300, LOC_Os10g13350, LOC_Os10g16480, LOC_Os10g16780, LOC_Os10g21216, LOC_Os10g21406, LOC_Os10g22110, LOC_Os10g24420, LOC_Os10g24430, LOC_Os10g24480, LOC_Os10g24520, LOC_Os10g24550,
LOC_Os10g24560, LOC_Os10g24570, LOC_Os10g24590, LOC_Os10g24630, LOC_Os10g25090, LOC_Os10g25530, LOC_Os10g27320, LOC_Os10g31760, LOC_Os10g34310, LOC_Os10g35720, LOC_Os10g37090, LOC_Os10g39480, LOC_Os10g39910, LOC_Os11g01872, LOC_Os11g02000, LOC_Os11g02900, LOC_Os11g03340, LOC_Os11g04450, LOC_Os11g07930, LOC_Os11g10600, LOC_Os11g10760, LOC_Os11g11110, LOC_Os11g11256, LOC_Os11g11720, LOC_Os11g12090,
LOC_Os11g12200, LOC_Os11g14510, LOC_Os11g18260, LOC_Os11g18750, LOC_Os11g18990, LOC_Os11g19410, LOC_Os11g21970, LOC_Os11g21980, LOC_Os11g22590, LOC_Os11g24006, LOC_Os11g24630, LOC_Os11g24850, LOC_Os11g26560, LOC_Os11g27250, LOC_Os11g27400, LOC_Os11g27940, LOC_Os11g27990, LOC_Os11g37310, LOC_Os11g37800, LOC_Os11g39990, LOC_Os11g40870, LOC_Os11g41480, LOC_Os11g42350, LOC_Os11g42590, LOC_Os11g42610,
LOC_Os11g42830, LOC_Os11g44060, LOC_Os11g44280, LOC_Os11g45960, LOC_Os11g47010, LOC_Os11g47220, LOC_Os11g47229, LOC_Os11g47432, LOC_Os11g47438, LOC_Os12g01430, LOC_Os12g04370, LOC_Os12g05290, LOC_Os12g07060, LOC_Os12g07530, LOC_Os12g08070, LOC_Os12g09630, LOC_Os12g10604, LOC_Os12g11290, LOC_Os12g13020, LOC_Os12g13060, LOC_Os12g14780, LOC_Os12g14800, LOC_Os12g15400, LOC_Os12g18270, LOC_Os12g18290,
LOC_Os12g18930, LOC_Os12g19040, LOC_Os12g19190, LOC_Os12g19510, LOC_Os12g19970, LOC_Os12g19980, LOC_Os12g22530, LOC_Os12g22990, LOC_Os12g23374, LOC_Os12g23470, LOC_Os12g24110, LOC_Os12g25590, LOC_Os12g25600, LOC_Os12g26750, LOC_Os12g26820, LOC_Os12g27740, LOC_Os12g31485, LOC_Os12g31850, LOC_Os12g34440, LOC_Os12g36960, LOC_Os12g37920, LOC_Os12g40210, LOC_Os12g41890, LOC_Os12g42210, LOC_Os12g43580
